ecModel (Yeast-Species-GEMs, ec_Eremothecium_sinecaudum_GEM): Reactions with no subsystem (part 4 of 15)
Organism: Eremothecium sinecaudum
2982 reactions and 502 genes.

- oxygen [cytoplasm] → oxygen [endoplasmic reticulum]. O2 transport, no gene assigned.
- oxygen [cytoplasm] → oxygen [mitochondrion]. O2 transport, no gene assigned.
- oxygen [extracellular] → oxygen [cytoplasm]. O2 transport, no gene assigned.
- oxygen [cytoplasm] → oxygen [peroxisome]. O2 transport, no gene assigned.
- glutathione disulfide [extracellular] → glutathione disulfide [cytoplasm]. oxidized glutathione uniport, encoded by OPT1 [A0A109UYV3_9SACH].
- phosphate [cytoplasm] → phosphate [vacuole]. phosphate transport, encoded by PHO91 [YNR013C].
- 5-amino-6-(5-phosphoribitylamino)uracil + H2O → 5-amino-6-(D-ribitylamino)uracil + phosphate in the cytoplasm. pyrimidine phosphatase, no gene assigned.
- diphosphate [cytoplasm] → diphosphate [mitochondrion]. pyrophosphate transport, no gene assigned.
- riboflavin [extracellular] → riboflavin [cytoplasm]. riboflavin transport, encoded by AW171_hschr42536 [A0A0X8HSI4_9SACH].
- D-ribose [extracellular] → D-ribose [cytoplasm]. ribose transporter, encoded by HXT7 [YDR342C] or HXT4 [YHR092C].
- H2O + TMP → phosphate + thiamine in the cytoplasm. thiamin phosphatase, encoded by DIA3 [YDL024C].
- ATP + TMP → ADP + TDP in the cytoplasm. thiamine-phosphate kinase, no gene assigned.
- H2O [cytoplasm] → H2O [endoplasmic reticulum]. water diffusion, encoded by AW171_hschr42688 [A0A0X8HSR2_9SACH].
- H2O [cytoplasm] → H2O [Golgi]. water diffusion, no gene assigned.
- H2O [cytoplasm] → H2O [mitochondrion]. water diffusion, no gene assigned.
- H2O [cytoplasm] → H2O [nucleus]. water diffusion, no gene assigned.
- H2O [cytoplasm] → H2O [peroxisome]. water diffusion, no gene assigned.
- H2O [cytoplasm] → H2O [vacuole]. water diffusion, no gene assigned.
- xanthosine [extracellular] → xanthosine [cytoplasm]. xanthosine transport, no gene assigned.
- CoA [cytoplasm] → CoA [lipid particle]. coenzyme A: cytoplasm to LP, no gene assigned.
- H+ [cytoplasm] → H+ [mitochondrion]. proton leak, no gene assigned.
- H+ [cytoplasm] → H+ [endoplasmic reticulum membrane]. H+ transport, cytoplasm-ER membrane, no gene assigned.
- H2O [cytoplasm] → H2O [endoplasmic reticulum membrane]. H2O transport, cytoplasm-ER membrane, encoded by AW171_hschr42688 [A0A0X8HSR2_9SACH].
- CO2 [cytoplasm] → CO2 [endoplasmic reticulum membrane]. CO2 transport, cytoplasm-ER membrane, no gene assigned.
- CoA [cytoplasm] → CoA [endoplasmic reticulum membrane]. coenzyme A transport, cytoplasm-ER membrane, no gene assigned.
- NADPH [cytoplasm] → NADPH [endoplasmic reticulum membrane]. NADPH transport, cytoplasm-ER membrane, no gene assigned.
- oxygen [cytoplasm] → oxygen [endoplasmic reticulum membrane]. O2 transport, cytoplasm-ER membrane, no gene assigned.
- NADH [cytoplasm] → NADH [endoplasmic reticulum membrane]. NADH transport, cytoplasm-ER membrane, no gene assigned.
- NAD [cytoplasm] → NAD [endoplasmic reticulum membrane]. NAD transport, cytoplasm-ER membrane, no gene assigned.
- diphosphate [cytoplasm] → diphosphate [endoplasmic reticulum membrane]. diphosphate transport, cytoplasm-ER membrane, no gene assigned.
- phosphate [cytoplasm] → phosphate [endoplasmic reticulum membrane]. phosphate transport, cytoplasm-ER membrane, no gene assigned.
- CMP [cytoplasm] → CMP [endoplasmic reticulum membrane]. CMP transport, cytoplasm-ER membrane, no gene assigned.
- ATP [cytoplasm] → ATP [endoplasmic reticulum membrane]. ATP transport, cytoplasm-ER membrane, no gene assigned.
- AMP [cytoplasm] → AMP [endoplasmic reticulum membrane]. AMP transport, cytoplasm-ER membrane, no gene assigned.
- NADPH [cytoplasm] → NADPH [lipid particle]. NADPH transport, cytoplasm-lipid particle, no gene assigned.
- ATP [cytoplasm] → ATP [lipid particle]. ATP transport, cytoplasm-lipid particle, no gene assigned.
- AMP [cytoplasm] → AMP [lipid particle]. AMP transport, cytoplasm-lipid particle, no gene assigned.
- diphosphate [cytoplasm] → diphosphate [lipid particle]. diphosphate transport, cytoplasm-lipid particle, no gene assigned.
- H2O [cytoplasm] → H2O [lipid particle]. H2O transport, cytoplasm-lipid particle, no gene assigned.
- ATP [cytoplasm] → ATP [cell envelope]. ATP transport, cytoplasm-cell envelope, no gene assigned.
- ADP [cytoplasm] → ADP [cell envelope]. ADP transport, cytoplasm-cell envelope, no gene assigned.
- H+ [cytoplasm] → H+ [cell envelope]. H+ transport, cytoplasm-cell envelope, no gene assigned.
- H2O [cytoplasm] → H2O [cell envelope]. H2O transport, cytoplasm-cell envelope, encoded by AW171_hschr42688 [A0A0X8HSR2_9SACH].
- phosphate [cytoplasm] → phosphate [cell envelope]. phosphate transport, cytoplasm-cell envelope, encoded by AW171_hschr31425 [A0A109UW06_9SACH] or PHO90 [YJL198W] or PHO84 [A0A0X8HRW1_9SACH].
- H2O [cytoplasm] → H2O [vacuolar membrane]. H2O transport, cytoplasm-vacuolar membrane, no gene assigned.
- phosphate [cytoplasm] → phosphate [vacuolar membrane]. phosphate transport, cytoplasm-vacuolar membrane, encoded by PHO91 [YNR013C].
- H+ [cytoplasm] → H+ [vacuolar membrane]. H+ transport, cytoplasm-vacuolar membrane, no gene assigned.
- ATP [cytoplasm] → ATP [vacuolar membrane]. ATP transport, cytoplasm-vacuolar membrane, no gene assigned.
- ADP [cytoplasm] → ADP [vacuolar membrane]. ADP transport, cytoplasm-vacuolar membrane, no gene assigned.
- CO2 [cytoplasm] → CO2 [vacuolar membrane]. carbon dioxide transport, cytoplasm-vacuolar membrane, no gene assigned.
- H2O [cytoplasm] → H2O [Golgi membrane]. H2O transport, cytoplasm-Golgi membrane, no gene assigned.
- phosphate [cytoplasm] → phosphate [Golgi membrane]. phosphate transport, cytoplasm-Golgi membrane, no gene assigned.
- H+ [cytoplasm] → H+ [Golgi membrane]. H+ transport, cytoplasm-Golgi membrane, no gene assigned.
- CO2 [cytoplasm] → CO2 [Golgi membrane]. carbon dioxide transport, cytoplasm-Golgi membrane, no gene assigned.
- ATP [cytoplasm] → ATP [Golgi membrane]. ATP transport, cytoplasm-Golgi membrane, no gene assigned.
- ADP [cytoplasm] → ADP [Golgi membrane]. ADP transport, cytoplasm-Golgi membrane, no gene assigned.
- H2O [cytoplasm] → H2O [mitochondrial membrane]. H2O transport, cytoplasm-mitochondrial membrane, no gene assigned.
- CO2 [cytoplasm] → CO2 [mitochondrial membrane]. carbon dioxide transport, cytoplasm-mitochondrial membrane, no gene assigned.
- CoA [mitochondrial membrane] → CoA [cytoplasm]. coenzyme A transport, mitochondrial membrane-cytoplasm, encoded by LEU5 [A0A0X8HVP0_9SACH].
- phosphate [endoplasmic reticulum] → phosphate [endoplasmic reticulum membrane]. phosphate transport, ER-ER membrane, no gene assigned.
- H+ [mitochondrion] → H+ [mitochondrial membrane]. H+ transport, mitochondrion-mitochondrial membrane, no gene assigned.
- CMP [mitochondrion] → CMP [mitochondrial membrane]. CMP transport, mitochondrion-mitochondrial membrane, encoded by RIM2 [A0A0X8HSX4_9SACH].
- phosphate [mitochondrion] → phosphate [mitochondrial membrane]. phosphate transport, mitochondrion-mitochondrial membrane, encoded by MIR1 [A0A0X8HT66_9SACH].
- diphosphate [mitochondrion] → diphosphate [mitochondrial membrane]. diphosphate transport, mitochondrion-mitochondrial membrane, no gene assigned.
- ATP + H2O → ADP + H+ + phosphate in the cytoplasm. non-growth associated maintenance reaction, no gene assigned.
- phytosphingosine [endoplasmic reticulum] → 0.317513 long-chain base backbone [endoplasmic reticulum] + 0.284483 C18:0 chain [cytoplasm]. phytosphingosine [endoplasmic reticulum] SLIME rxn, no gene assigned.
- long-chain base backbone [endoplasmic reticulum] → long-chain base backbone [cytoplasm]. long-chain base transport, no gene assigned.
- 0.00808584 C16:0 chain + 0.0237302 C16:1 chain + 0.00226632 C18:0 chain + 0.00870664 C18:1 chain → lipid chain in the cytoplasm. lipid chain pseudoreaction, no gene assigned.
- lipid backbone + lipid chain → lipid in the cytoplasm. lipid pseudoreaction - merge, no gene assigned.
- phytosphingosine 1-phosphate [endoplasmic reticulum] → 0.397493 long-chain base phosphate backbone [endoplasmic reticulum] + 0.284483 C18:0 chain [cytoplasm]. phytosphingosine 1-phosphate [endoplasmic reticulum] SLIME rxn, no gene assigned.
- long-chain base phosphate backbone [endoplasmic reticulum] → long-chain base phosphate backbone [cytoplasm]. long-chain base phosphate transport, no gene assigned.
- sphinganine [endoplasmic reticulum] → 0.302521 long-chain base backbone [endoplasmic reticulum] + 0.284483 C18:0 chain [cytoplasm]. sphinganine [endoplasmic reticulum] SLIME rxn, no gene assigned.
- sphinganine 1-phosphate [endoplasmic reticulum] → 0.380485 long-chain base phosphate backbone [endoplasmic reticulum] + 0.284483 C18:0 chain [cytoplasm]. sphinganine 1-phosphate [endoplasmic reticulum] SLIME rxn, no gene assigned.
- phosphatidylglycerol (1-16:0, 2-16:1) [mitochondrial membrane] → 0.720965 phosphatidylglycerol backbone [mitochondrial membrane] + 0.256429 C16:0 chain [cytoplasm] + 0.254413 C16:1 chain [cytoplasm]. phosphatidylglycerol (1-16:0, 2-16:1) [mitochondrial membrane] SLIME rxn, no gene assigned.
- phosphatidylglycerol backbone [mitochondrial membrane] → phosphatidylglycerol backbone [cytoplasm]. phosphatidylglycerol transport, no gene assigned.
- phosphatidylglycerol (1-16:1, 2-16:1) [mitochondrial membrane] → 0.71895 phosphatidylglycerol backbone [mitochondrial membrane] + 0.508826 C16:1 chain [cytoplasm]. phosphatidylglycerol (1-16:1, 2-16:1) [mitochondrial membrane] SLIME rxn, no gene assigned.
- phosphatidylglycerol (1-18:0, 2-16:1) [mitochondrial membrane] → 0.749019 phosphatidylglycerol backbone [mitochondrial membrane] + 0.254413 C16:1 chain [cytoplasm] + 0.284483 C18:0 chain [cytoplasm]. phosphatidylglycerol (1-18:0, 2-16:1) [mitochondrial membrane] SLIME rxn, no gene assigned.
- phosphatidylglycerol (1-18:1, 2-16:1) [mitochondrial membrane] → 0.747003 phosphatidylglycerol backbone [mitochondrial membrane] + 0.254413 C16:1 chain [cytoplasm] + 0.282467 C18:1 chain [cytoplasm]. phosphatidylglycerol (1-18:1, 2-16:1) [mitochondrial membrane] SLIME rxn, no gene assigned.
- phosphatidylglycerol (1-16:0, 2-18:1) [mitochondrial membrane] → 0.749019 phosphatidylglycerol backbone [mitochondrial membrane] + 0.256429 C16:0 chain [cytoplasm] + 0.282467 C18:1 chain [cytoplasm]. phosphatidylglycerol (1-16:0, 2-18:1) [mitochondrial membrane] SLIME rxn, no gene assigned.
- phosphatidylglycerol (1-16:1, 2-18:1) [mitochondrial membrane] → 0.747003 phosphatidylglycerol backbone [mitochondrial membrane] + 0.254413 C16:1 chain [cytoplasm] + 0.282467 C18:1 chain [cytoplasm]. phosphatidylglycerol (1-16:1, 2-18:1) [mitochondrial membrane] SLIME rxn, no gene assigned.
- cardiolipin (1-16:0, 2-16:1, 3-16:0, 4-16:1) [mitochondrial membrane] → 1.35185 cardiolipin backbone [mitochondrial membrane] + 0.512858 C16:0 chain [cytoplasm] + 0.508826 C16:1 chain [cytoplasm]. cardiolipin (1-16:0, 2-16:1, 3-16:0, 4-16:1) [mitochondrial membrane] SLIME rxn, no gene assigned.
- cardiolipin backbone [mitochondrial membrane] → cardiolipin backbone [cytoplasm]. cardiolipin transport, no gene assigned.
- cardiolipin (1-16:0, 2-16:1, 3-16:1, 4-16:1) [mitochondrial membrane] → 1.34782 cardiolipin backbone [mitochondrial membrane] + 0.256429 C16:0 chain [cytoplasm] + 0.763239 C16:1 chain [cytoplasm]. cardiolipin (1-16:0, 2-16:1, 3-16:1, 4-16:1) [mitochondrial membrane] SLIME rxn, no gene assigned.
- cardiolipin (1-16:0, 2-16:1, 3-18:0, 4-16:1) [mitochondrial membrane] → 1.37991 cardiolipin backbone [mitochondrial membrane] + 0.256429 C16:0 chain [cytoplasm] + 0.508826 C16:1 chain [cytoplasm] + 0.284483 C18:0 chain [cytoplasm]. cardiolipin (1-16:0, 2-16:1, 3-18:0, 4-16:1) [mitochondrial membrane] SLIME rxn, no gene assigned.
- cardiolipin (1-16:0, 2-16:1, 3-18:1, 4-16:1) [mitochondrial membrane] → 1.37587 cardiolipin backbone [mitochondrial membrane] + 0.256429 C16:0 chain [cytoplasm] + 0.508826 C16:1 chain [cytoplasm] + 0.282467 C18:1 chain [cytoplasm]. cardiolipin (1-16:0, 2-16:1, 3-18:1, 4-16:1) [mitochondrial membrane] SLIME rxn, no gene assigned.
- cardiolipin (1-16:0, 2-16:1, 3-16:0, 4-18:1) [mitochondrial membrane] → 1.37991 cardiolipin backbone [mitochondrial membrane] + 0.512858 C16:0 chain [cytoplasm] + 0.254413 C16:1 chain [cytoplasm] + 0.282467 C18:1 chain [cytoplasm]. cardiolipin (1-16:0, 2-16:1, 3-16:0, 4-18:1) [mitochondrial membrane] SLIME rxn, no gene assigned.
- cardiolipin (1-16:0, 2-16:1, 3-16:1, 4-18:1) [mitochondrial membrane] → 1.37587 cardiolipin backbone [mitochondrial membrane] + 0.256429 C16:0 chain [cytoplasm] + 0.508826 C16:1 chain [cytoplasm] + 0.282467 C18:1 chain [cytoplasm]. cardiolipin (1-16:0, 2-16:1, 3-16:1, 4-18:1) [mitochondrial membrane] SLIME rxn, no gene assigned.
- cardiolipin (1-16:1, 2-16:1, 3-16:0, 4-16:1) [mitochondrial membrane] → 1.34984 cardiolipin backbone [mitochondrial membrane] + 0.256429 C16:0 chain [cytoplasm] + 0.763239 C16:1 chain [cytoplasm]. cardiolipin (1-16:1, 2-16:1, 3-16:0, 4-16:1) [mitochondrial membrane] SLIME rxn, no gene assigned.
- cardiolipin (1-16:1, 2-16:1, 3-16:1, 4-16:1) [mitochondrial membrane] → 1.3458 cardiolipin backbone [mitochondrial membrane] + 1.01765 C16:1 chain [cytoplasm]. cardiolipin (1-16:1, 2-16:1, 3-16:1, 4-16:1) [mitochondrial membrane] SLIME rxn, no gene assigned.
- cardiolipin (1-16:1, 2-16:1, 3-18:0, 4-16:1) [mitochondrial membrane] → 1.37789 cardiolipin backbone [mitochondrial membrane] + 0.763239 C16:1 chain [cytoplasm] + 0.284483 C18:0 chain [cytoplasm]. cardiolipin (1-16:1, 2-16:1, 3-18:0, 4-16:1) [mitochondrial membrane] SLIME rxn, no gene assigned.
- cardiolipin (1-16:1, 2-16:1, 3-18:1, 4-16:1) [mitochondrial membrane] → 1.37386 cardiolipin backbone [mitochondrial membrane] + 0.763239 C16:1 chain [cytoplasm] + 0.282467 C18:1 chain [cytoplasm]. cardiolipin (1-16:1, 2-16:1, 3-18:1, 4-16:1) [mitochondrial membrane] SLIME rxn, no gene assigned.
- cardiolipin (1-16:1, 2-16:1, 3-16:0, 4-18:1) [mitochondrial membrane] → 1.37789 cardiolipin backbone [mitochondrial membrane] + 0.256429 C16:0 chain [cytoplasm] + 0.508826 C16:1 chain [cytoplasm] + 0.282467 C18:1 chain [cytoplasm]. cardiolipin (1-16:1, 2-16:1, 3-16:0, 4-18:1) [mitochondrial membrane] SLIME rxn, no gene assigned.
- cardiolipin (1-16:1, 2-16:1, 3-16:1, 4-18:1) [mitochondrial membrane] → 1.37386 cardiolipin backbone [mitochondrial membrane] + 0.763239 C16:1 chain [cytoplasm] + 0.282467 C18:1 chain [cytoplasm]. cardiolipin (1-16:1, 2-16:1, 3-16:1, 4-18:1) [mitochondrial membrane] SLIME rxn, no gene assigned.
- cardiolipin (1-18:0, 2-16:1, 3-16:0, 4-16:1) [mitochondrial membrane] → 1.37991 cardiolipin backbone [mitochondrial membrane] + 0.256429 C16:0 chain [cytoplasm] + 0.508826 C16:1 chain [cytoplasm] + 0.284483 C18:0 chain [cytoplasm]. cardiolipin (1-18:0, 2-16:1, 3-16:0, 4-16:1) [mitochondrial membrane] SLIME rxn, no gene assigned.
- cardiolipin (1-18:0, 2-16:1, 3-16:1, 4-16:1) [mitochondrial membrane] → 1.37587 cardiolipin backbone [mitochondrial membrane] + 0.763239 C16:1 chain [cytoplasm] + 0.284483 C18:0 chain [cytoplasm]. cardiolipin (1-18:0, 2-16:1, 3-16:1, 4-16:1) [mitochondrial membrane] SLIME rxn, no gene assigned.
- cardiolipin (1-18:0, 2-16:1, 3-18:0, 4-16:1) [mitochondrial membrane] → 1.40796 cardiolipin backbone [mitochondrial membrane] + 0.508826 C16:1 chain [cytoplasm] + 0.568965 C18:0 chain [cytoplasm]. cardiolipin (1-18:0, 2-16:1, 3-18:0, 4-16:1) [mitochondrial membrane] SLIME rxn, no gene assigned.
- cardiolipin (1-18:0, 2-16:1, 3-18:1, 4-16:1) [mitochondrial membrane] → 1.40393 cardiolipin backbone [mitochondrial membrane] + 0.508826 C16:1 chain [cytoplasm] + 0.284483 C18:0 chain [cytoplasm] + 0.282467 C18:1 chain [cytoplasm]. cardiolipin (1-18:0, 2-16:1, 3-18:1, 4-16:1) [mitochondrial membrane] SLIME rxn, no gene assigned.
- cardiolipin (1-18:0, 2-16:1, 3-16:0, 4-18:1) [mitochondrial membrane] → 1.40796 cardiolipin backbone [mitochondrial membrane] + 0.256429 C16:0 chain [cytoplasm] + 0.254413 C16:1 chain [cytoplasm] + 0.284483 C18:0 chain [cytoplasm] + 0.282467 C18:1 chain [cytoplasm]. cardiolipin (1-18:0, 2-16:1, 3-16:0, 4-18:1) [mitochondrial membrane] SLIME rxn, no gene assigned.
- cardiolipin (1-18:0, 2-16:1, 3-16:1, 4-18:1) [mitochondrial membrane] → 1.40393 cardiolipin backbone [mitochondrial membrane] + 0.508826 C16:1 chain [cytoplasm] + 0.284483 C18:0 chain [cytoplasm] + 0.282467 C18:1 chain [cytoplasm]. cardiolipin (1-18:0, 2-16:1, 3-16:1, 4-18:1) [mitochondrial membrane] SLIME rxn, no gene assigned.
- cardiolipin (1-18:1, 2-16:1, 3-16:0, 4-16:1) [mitochondrial membrane] → 1.37789 cardiolipin backbone [mitochondrial membrane] + 0.256429 C16:0 chain [cytoplasm] + 0.508826 C16:1 chain [cytoplasm] + 0.282467 C18:1 chain [cytoplasm]. cardiolipin (1-18:1, 2-16:1, 3-16:0, 4-16:1) [mitochondrial membrane] SLIME rxn, no gene assigned.
- cardiolipin (1-18:1, 2-16:1, 3-16:1, 4-16:1) [mitochondrial membrane] → 1.37386 cardiolipin backbone [mitochondrial membrane] + 0.763239 C16:1 chain [cytoplasm] + 0.282467 C18:1 chain [cytoplasm]. cardiolipin (1-18:1, 2-16:1, 3-16:1, 4-16:1) [mitochondrial membrane] SLIME rxn, no gene assigned.
- cardiolipin (1-18:1, 2-16:1, 3-18:0, 4-16:1) [mitochondrial membrane] → 1.40594 cardiolipin backbone [mitochondrial membrane] + 0.508826 C16:1 chain [cytoplasm] + 0.284483 C18:0 chain [cytoplasm] + 0.282467 C18:1 chain [cytoplasm]. cardiolipin (1-18:1, 2-16:1, 3-18:0, 4-16:1) [mitochondrial membrane] SLIME rxn, no gene assigned.
- cardiolipin (1-18:1, 2-16:1, 3-18:1, 4-16:1) [mitochondrial membrane] → 1.40191 cardiolipin backbone [mitochondrial membrane] + 0.508826 C16:1 chain [cytoplasm] + 0.564934 C18:1 chain [cytoplasm]. cardiolipin (1-18:1, 2-16:1, 3-18:1, 4-16:1) [mitochondrial membrane] SLIME rxn, no gene assigned.
- cardiolipin (1-18:1, 2-16:1, 3-16:0, 4-18:1) [mitochondrial membrane] → 1.40594 cardiolipin backbone [mitochondrial membrane] + 0.256429 C16:0 chain [cytoplasm] + 0.254413 C16:1 chain [cytoplasm] + 0.564934 C18:1 chain [cytoplasm]. cardiolipin (1-18:1, 2-16:1, 3-16:0, 4-18:1) [mitochondrial membrane] SLIME rxn, no gene assigned.
- cardiolipin (1-18:1, 2-16:1, 3-16:1, 4-18:1) [mitochondrial membrane] → 1.40191 cardiolipin backbone [mitochondrial membrane] + 0.508826 C16:1 chain [cytoplasm] + 0.564934 C18:1 chain [cytoplasm]. cardiolipin (1-18:1, 2-16:1, 3-16:1, 4-18:1) [mitochondrial membrane] SLIME rxn, no gene assigned.
- cardiolipin (1-16:0, 2-18:1, 3-16:0, 4-16:1) [mitochondrial membrane] → 1.37991 cardiolipin backbone [mitochondrial membrane] + 0.512858 C16:0 chain [cytoplasm] + 0.254413 C16:1 chain [cytoplasm] + 0.282467 C18:1 chain [cytoplasm]. cardiolipin (1-16:0, 2-18:1, 3-16:0, 4-16:1) [mitochondrial membrane] SLIME rxn, no gene assigned.
- cardiolipin (1-16:0, 2-18:1, 3-16:1, 4-16:1) [mitochondrial membrane] → 1.37587 cardiolipin backbone [mitochondrial membrane] + 0.256429 C16:0 chain [cytoplasm] + 0.508826 C16:1 chain [cytoplasm] + 0.282467 C18:1 chain [cytoplasm]. cardiolipin (1-16:0, 2-18:1, 3-16:1, 4-16:1) [mitochondrial membrane] SLIME rxn, no gene assigned.
- cardiolipin (1-16:0, 2-18:1, 3-18:0, 4-16:1) [mitochondrial membrane] → 1.40796 cardiolipin backbone [mitochondrial membrane] + 0.256429 C16:0 chain [cytoplasm] + 0.254413 C16:1 chain [cytoplasm] + 0.284483 C18:0 chain [cytoplasm] + 0.282467 C18:1 chain [cytoplasm]. cardiolipin (1-16:0, 2-18:1, 3-18:0, 4-16:1) [mitochondrial membrane] SLIME rxn, no gene assigned.
- cardiolipin (1-16:0, 2-18:1, 3-18:1, 4-16:1) [mitochondrial membrane] → 1.40393 cardiolipin backbone [mitochondrial membrane] + 0.256429 C16:0 chain [cytoplasm] + 0.254413 C16:1 chain [cytoplasm] + 0.564934 C18:1 chain [cytoplasm]. cardiolipin (1-16:0, 2-18:1, 3-18:1, 4-16:1) [mitochondrial membrane] SLIME rxn, no gene assigned.
- cardiolipin (1-16:0, 2-18:1, 3-16:0, 4-18:1) [mitochondrial membrane] → 1.40796 cardiolipin backbone [mitochondrial membrane] + 0.512858 C16:0 chain [cytoplasm] + 0.564934 C18:1 chain [cytoplasm]. cardiolipin (1-16:0, 2-18:1, 3-16:0, 4-18:1) [mitochondrial membrane] SLIME rxn, no gene assigned.
- cardiolipin (1-16:0, 2-18:1, 3-16:1, 4-18:1) [mitochondrial membrane] → 1.40393 cardiolipin backbone [mitochondrial membrane] + 0.256429 C16:0 chain [cytoplasm] + 0.254413 C16:1 chain [cytoplasm] + 0.564934 C18:1 chain [cytoplasm]. cardiolipin (1-16:0, 2-18:1, 3-16:1, 4-18:1) [mitochondrial membrane] SLIME rxn, no gene assigned.
- cardiolipin (1-16:1, 2-18:1, 3-16:0, 4-16:1) [mitochondrial membrane] → 1.37789 cardiolipin backbone [mitochondrial membrane] + 0.256429 C16:0 chain [cytoplasm] + 0.508826 C16:1 chain [cytoplasm] + 0.282467 C18:1 chain [cytoplasm]. cardiolipin (1-16:1, 2-18:1, 3-16:0, 4-16:1) [mitochondrial membrane] SLIME rxn, no gene assigned.
- cardiolipin (1-16:1, 2-18:1, 3-16:1, 4-16:1) [mitochondrial membrane] → 1.37386 cardiolipin backbone [mitochondrial membrane] + 0.763239 C16:1 chain [cytoplasm] + 0.282467 C18:1 chain [cytoplasm]. cardiolipin (1-16:1, 2-18:1, 3-16:1, 4-16:1) [mitochondrial membrane] SLIME rxn, no gene assigned.
- cardiolipin (1-16:1, 2-18:1, 3-18:0, 4-16:1) [mitochondrial membrane] → 1.40594 cardiolipin backbone [mitochondrial membrane] + 0.508826 C16:1 chain [cytoplasm] + 0.284483 C18:0 chain [cytoplasm] + 0.282467 C18:1 chain [cytoplasm]. cardiolipin (1-16:1, 2-18:1, 3-18:0, 4-16:1) [mitochondrial membrane] SLIME rxn, no gene assigned.
- cardiolipin (1-16:1, 2-18:1, 3-18:1, 4-16:1) [mitochondrial membrane] → 1.40191 cardiolipin backbone [mitochondrial membrane] + 0.508826 C16:1 chain [cytoplasm] + 0.564934 C18:1 chain [cytoplasm]. cardiolipin (1-16:1, 2-18:1, 3-18:1, 4-16:1) [mitochondrial membrane] SLIME rxn, no gene assigned.
- cardiolipin (1-16:1, 2-18:1, 3-16:0, 4-18:1) [mitochondrial membrane] → 1.40594 cardiolipin backbone [mitochondrial membrane] + 0.256429 C16:0 chain [cytoplasm] + 0.254413 C16:1 chain [cytoplasm] + 0.564934 C18:1 chain [cytoplasm]. cardiolipin (1-16:1, 2-18:1, 3-16:0, 4-18:1) [mitochondrial membrane] SLIME rxn, no gene assigned.
- cardiolipin (1-16:1, 2-18:1, 3-16:1, 4-18:1) [mitochondrial membrane] → 1.40191 cardiolipin backbone [mitochondrial membrane] + 0.508826 C16:1 chain [cytoplasm] + 0.564934 C18:1 chain [cytoplasm]. cardiolipin (1-16:1, 2-18:1, 3-16:1, 4-18:1) [mitochondrial membrane] SLIME rxn, no gene assigned.
- cardiolipin (1-18:1, 2-18:1, 3-16:0, 4-16:1) [mitochondrial membrane] → 1.40594 cardiolipin backbone [mitochondrial membrane] + 0.256429 C16:0 chain [cytoplasm] + 0.254413 C16:1 chain [cytoplasm] + 0.564934 C18:1 chain [cytoplasm]. cardiolipin (1-18:1, 2-18:1, 3-16:0, 4-16:1) [mitochondrial membrane] SLIME rxn, no gene assigned.
- cardiolipin (1-18:1, 2-18:1, 3-16:1, 4-16:1) [mitochondrial membrane] → 1.40191 cardiolipin backbone [mitochondrial membrane] + 0.508826 C16:1 chain [cytoplasm] + 0.564934 C18:1 chain [cytoplasm]. cardiolipin (1-18:1, 2-18:1, 3-16:1, 4-16:1) [mitochondrial membrane] SLIME rxn, no gene assigned.
- cardiolipin (1-18:1, 2-18:1, 3-18:0, 4-16:1) [mitochondrial membrane] → 1.434 cardiolipin backbone [mitochondrial membrane] + 0.254413 C16:1 chain [cytoplasm] + 0.284483 C18:0 chain [cytoplasm] + 0.564934 C18:1 chain [cytoplasm]. cardiolipin (1-18:1, 2-18:1, 3-18:0, 4-16:1) [mitochondrial membrane] SLIME rxn, no gene assigned.
- cardiolipin (1-18:1, 2-18:1, 3-18:1, 4-16:1) [mitochondrial membrane] → 1.42997 cardiolipin backbone [mitochondrial membrane] + 0.254413 C16:1 chain [cytoplasm] + 0.8474 C18:1 chain [cytoplasm]. cardiolipin (1-18:1, 2-18:1, 3-18:1, 4-16:1) [mitochondrial membrane] SLIME rxn, no gene assigned.
- cardiolipin (1-18:1, 2-18:1, 3-16:0, 4-18:1) [mitochondrial membrane] → 1.434 cardiolipin backbone [mitochondrial membrane] + 0.256429 C16:0 chain [cytoplasm] + 0.8474 C18:1 chain [cytoplasm]. cardiolipin (1-18:1, 2-18:1, 3-16:0, 4-18:1) [mitochondrial membrane] SLIME rxn, no gene assigned.
- cardiolipin (1-18:1, 2-18:1, 3-16:1, 4-18:1) [mitochondrial membrane] → 1.42997 cardiolipin backbone [mitochondrial membrane] + 0.254413 C16:1 chain [cytoplasm] + 0.8474 C18:1 chain [cytoplasm]. cardiolipin (1-18:1, 2-18:1, 3-16:1, 4-18:1) [mitochondrial membrane] SLIME rxn, no gene assigned.
- cardiolipin (1-16:0, 2-16:1, 3-18:1, 4-18:1) [mitochondrial membrane] → 1.40393 cardiolipin backbone [mitochondrial membrane] + 0.256429 C16:0 chain [cytoplasm] + 0.254413 C16:1 chain [cytoplasm] + 0.564934 C18:1 chain [cytoplasm]. cardiolipin (1-16:0, 2-16:1, 3-18:1, 4-18:1) [mitochondrial membrane] SLIME rxn, no gene assigned.
- cardiolipin (1-16:1, 2-16:1, 3-18:1, 4-18:1) [mitochondrial membrane] → 1.40191 cardiolipin backbone [mitochondrial membrane] + 0.508826 C16:1 chain [cytoplasm] + 0.564934 C18:1 chain [cytoplasm]. cardiolipin (1-16:1, 2-16:1, 3-18:1, 4-18:1) [mitochondrial membrane] SLIME rxn, no gene assigned.
- cardiolipin (1-18:0, 2-16:1, 3-18:1, 4-18:1) [mitochondrial membrane] → 1.43198 cardiolipin backbone [mitochondrial membrane] + 0.254413 C16:1 chain [cytoplasm] + 0.284483 C18:0 chain [cytoplasm] + 0.564934 C18:1 chain [cytoplasm]. cardiolipin (1-18:0, 2-16:1, 3-18:1, 4-18:1) [mitochondrial membrane] SLIME rxn, no gene assigned.
- cardiolipin (1-18:1, 2-16:1, 3-18:1, 4-18:1) [mitochondrial membrane] → 1.42997 cardiolipin backbone [mitochondrial membrane] + 0.254413 C16:1 chain [cytoplasm] + 0.8474 C18:1 chain [cytoplasm]. cardiolipin (1-18:1, 2-16:1, 3-18:1, 4-18:1) [mitochondrial membrane] SLIME rxn, no gene assigned.
- cardiolipin (1-16:0, 2-18:1, 3-18:1, 4-18:1) [mitochondrial membrane] → 1.43198 cardiolipin backbone [mitochondrial membrane] + 0.256429 C16:0 chain [cytoplasm] + 0.8474 C18:1 chain [cytoplasm]. cardiolipin (1-16:0, 2-18:1, 3-18:1, 4-18:1) [mitochondrial membrane] SLIME rxn, no gene assigned.
- cardiolipin (1-16:1, 2-18:1, 3-18:1, 4-18:1) [mitochondrial membrane] → 1.42997 cardiolipin backbone [mitochondrial membrane] + 0.254413 C16:1 chain [cytoplasm] + 0.8474 C18:1 chain [cytoplasm]. cardiolipin (1-16:1, 2-18:1, 3-18:1, 4-18:1) [mitochondrial membrane] SLIME rxn, no gene assigned.
- ATP + alpha-D-Galactose → ADP + alpha-D-galactose 1-phosphate + H+ in the cytoplasm. ATP:alpha-D-galactose 1-phosphotransferase, encoded by GAL3 [YDR009W].
- ATP [cytoplasm] + H2O [cytoplasm] + sodium [cytoplasm] → ADP [cytoplasm] + H+ [cytoplasm] + phosphate [cytoplasm] + sodium [extracellular]. Sodium transport ATPase 5 (EC 3.6.3.7), encoded by ENA5 [YDR038C] or ENA2 [YDR039C] or AW171_hschr53033 [A0A0X8HTB9_9SACH].
- H2O + 2-O-(6-phospho-alpha-D-mannosyl)-D-glycerate → D-mannose 6-phosphate + D-Glycerate in the vacuole. 2-O-(6-phospho-alpha-D-mannosyl)-D-glycerate 6-phosphomannohydrolase (EC 3.2.1.24), encoded by AW171_hschr42396 [A0A109UYW8_9SACH].
- D-mannose 6-phosphate [vacuole] → D-mannose 6-phosphate [cytoplasm]. D-mannose 6-phosphate transport (reversible), no gene assigned.
- D-mannose 6-phosphate [cytoplasm] → D-mannose 6-phosphate [vacuole]. D-mannose 6-phosphate transport, no gene assigned.
- D-mannose 6-phosphate [cytoplasm] → D-mannose 6-phosphate [extracellular]. Mannose 6-phosphate transport via diffusion (extracellular to periplasm) (reversible), no gene assigned.
- D-mannose 6-phosphate [extracellular] → D-mannose 6-phosphate [cytoplasm]. Mannose 6-phosphate transport via diffusion (extracellular to periplasm), no gene assigned.
- H2O + alpha-D-mannoside → alpha-D-mannopyranose + non glycosylated sugar acceptor in the vacuole. Alpha-mannosidase (EC 3.2.1.24) (Alpha-D-mannoside mannohydrolase), encoded by AW171_hschr42396 [A0A109UYW8_9SACH].
- ATP + H+ + (R)-Lipoate → diphosphate + Lipoyl-AMP in the cytoplasm. Putative lipoate-protein ligase A (EC 6.3.1.20) (Altered inheritance rate of mitochondria protein 22), encoded by AIM22 [A0A109UXK4_9SACH].
- ATP + (R)-Lipoate + Apoprotein → AMP + diphosphate + Protein N6-(lipoyl)lysine in the cytoplasm. [lipoyl-carrier protein]-L-lysine:lipoate ligase (AMP-forming) (EC 6.3.1.20), encoded by AIM22 [A0A109UXK4_9SACH].
- ATP + beta-D-Fructose 6-phosphate → ADP + beta-D-fructose 2,6-bisphosphate + H+ in the cytoplasm. ATP:D-fructose-6-phosphate 2-phosphotransferase (EC 2.7.1.105, 3.1.3.46), encoded by AW171_hschr63812 [A0A0X8HUQ6_9SACH].
- H2O + 1-oleoyl-sn-glycerol → glycerol + H+ + oleate in the cytoplasm. Putative esterase YMR210W (EC 3.1.1.-), encoded by MGL2 [A0A120K2C7_9SACH].
- glycerol [cytoplasm] → glycerol [extracellular]. glycerol transport via channel, encoded by AQY3 [YFL054C] or FPS1 [A0A109UZY1_9SACH].
- glycerol [extracellular] + H+ [extracellular] → glycerol [cytoplasm] + H+ [cytoplasm]. glycerol transport, encoded by A0A109UZC5_9SACH or GUP1 [YGL084C] or GUP2 [A0A0X8HT35_9SACH].
- glycerol [cytoplasm] → glycerol [lipid particle]. glycerol transport, lipid particle-cytoplasm (reversible), no gene assigned.
- glycerol [lipid particle] → glycerol [cytoplasm]. glycerol transport, lipid particle-cytoplasm, no gene assigned.
- oleate → 0.281459 fatty acid backbone + 0.282467 C18:1 chain in the cytoplasm. oleate [cytoplasm] SLIME rxn, no gene assigned.
- 0.0069103 1-phosphatidyl-1D-myo-inositol backbone + 0.0265829 ergosterol + 0.0068058 ergosterol ester backbone + 0.0014801 fatty acid backbone + 0.0059508 phosphatidyl-L-serine backbone + 0.025783 phosphatidylcholine backbone + 0.0069293 phosphatidylethanolamine backbone + 0.0068571 triglyceride backbone → lipid backbone in the cytoplasm. lipid backbone pseudoreaction, no gene assigned.
- oleate [cytoplasm] → oleate [peroxisome]. octadecenoate (n-C18:1) transport, cytoplasm-peroxisome, encoded by PXA2 [A0A0X8HR74_9SACH] and PXA1 [A0A109UX13_9SACH].
- oleate [peroxisome] → oleate [cytoplasm]. octadecenoate (n-C18:1) transport, cytoplasm-peroxisome (reversible), encoded by PXA2 [A0A0X8HR74_9SACH] and PXA1 [A0A109UX13_9SACH].
- oleate [cytoplasm] → oleate [endoplasmic reticulum membrane]. oleate transport, cytoplasm-ER membrane, no gene assigned.
- oleate [endoplasmic reticulum membrane] → oleate [cytoplasm]. oleate transport, cytoplasm-ER membrane (reversible), no gene assigned.
- oleate [cytoplasm] → oleate [lipid particle]. octadecenoate (n-C18:1) transport, cytoplasm-lipid particle, no gene assigned.
- oleate [lipid particle] → oleate [cytoplasm]. octadecenoate (n-C18:1) transport, cytoplasm-lipid particle (reversible), no gene assigned.
- oleate [cytoplasm] → oleate [mitochondrion]. oleate transport, no gene assigned.
- oleate [mitochondrion] → oleate [cytoplasm]. oleate transport (reversible), no gene assigned.
- oleate [cytoplasm] → oleate [extracellular]. octadecenoate (n-C18:1) transport (reversible), no gene assigned.
- oleate [extracellular] → oleate [cytoplasm]. octadecenoate (n-C18:1) transport, no gene assigned.
- oleate [cytoplasm] → oleate [cell envelope]. oleate transport, cell envelope-cytoplasm (reversible), no gene assigned.
- oleate [cell envelope] → oleate [cytoplasm]. oleate transport, cell envelope-cytoplasm, no gene assigned.
- S-sulfanyl-[L-cysteine desulfurase] + [disordered-form [Fe-S] cluster scaffold protein] → S-sulfanyl-[cysteine desulfurase]-[disordered-form scaffold protein] complex in the mitochondrion. Iron sulfur cluster assembly protein 2, mitochondrial (Iron sulfur cluster scaffold protein 2), encoded by ISU2 [YOR226C] or AW171_hschr31632 [A0A109UYB8_9SACH].
- H2O + alpha-maltotriose → D-glucose + maltose in the extracellular. Maltodextrin glucosidase (maltotriose) (EC 3.2.1.20), no gene assigned.
- D-fructose + D-glucose → H2O + turanose in the extracellular. alpha-glucosidase (reversible) (EC 3.2.1.20), no gene assigned.
- H2O + turanose → D-fructose + D-glucose in the extracellular. alpha-glucosidase (EC 3.2.1.20), no gene assigned.
- H+ [extracellular] + maltose [extracellular] → H+ [cytoplasm] + maltose [cytoplasm]. maltose transport, encoded by MAL31 [YBR298C] or MAL11 [YGR289C] or MPH3 [YJR160C].
- 2 H+ [extracellular] + diphosphate [extracellular] → diphosphate [cytoplasm] + 2 H+ [cytoplasm]. Pyrophosphate transport in via proton symport, no gene assigned.
- H+ [extracellular] + AMP [extracellular] → AMP [cytoplasm] + H+ [cytoplasm]. AMP transport in/out via proton symport, no gene assigned.
- H+ [extracellular] + CMP [extracellular] → CMP [cytoplasm] + H+ [cytoplasm]. CMP transport in/out via proton symport, no gene assigned.
- H+ + phenylacetic acid → 4-hydroxyphenyl acetate in the cytoplasm. R06790, no gene assigned.
- 3-methyl-2-oxobutanoate → 3-hydroxy-3-methyl-2-oxobutanoate in the cytoplasm. Dihydroxy-acid dehydratase, mitochondrial, no gene assigned.
- NADPH + 2-acetyllactic acid → H+ + NADP(+) + 3-hydroxy-3-methyl-2-oxobutanoate in the cytoplasm. Ketol-acid reductoisomerase, mitochondrial, no gene assigned.
- H2O + stachyose → D-galactose + raffinose in the cytoplasm. a-galactosidase (stachyose) (EC 3.2.1.22), no gene assigned.
- D-galactose [cytoplasm] → D-galactose [vacuole]. Probable metabolite transport protein YBR241C, encoded by AW171_hschr53251 [A0A0X8HTN3_9SACH].
- D-galactose [vacuole] → D-galactose [cytoplasm]. Probable metabolite transport protein YBR241C (reversible), encoded by AW171_hschr53251 [A0A0X8HTN3_9SACH].
- phosphate [cytoplasm] → phosphate [Golgi]. phosphate transport, no gene assigned.
- UDP [cytoplasm] → UDP [Golgi]. UDP transport, no gene assigned.
- UDP [cytoplasm] → UDP [nucleus]. UDP transport, no gene assigned.
- ATP [cytoplasm] + ADP [vacuole] → ADP [cytoplasm] + ATP [vacuole]. ATP transport (EC 2.7.4.6), no gene assigned.
- ATP [cytoplasm] + ADP [endoplasmic reticulum membrane] → ADP [cytoplasm] + ATP [endoplasmic reticulum membrane]. ATP transport (EC 2.7.4.6), no gene assigned.
- H2O + 4-carboxylatomethylenebut-2-en-4-olide → H+ + maleylacetate in the cytoplasm. 4-Carboxymethylenebut-2-en-4-olide lactonohydrolase (EC 3.1.1.45), no gene assigned.
- H2O + trans-4-carboxymethylenebut-2-en-4-olide → H+ + maleylacetate in the cytoplasm. 4-carboxymethylenebut-2-en-4-olide lactonohydrolase (EC 3.1.1.45), no gene assigned.
- ATP [cytoplasm] + glutathione [extracellular] + H2O [cytoplasm] → ADP [cytoplasm] + glutathione [cytoplasm] + H+ [cytoplasm] + phosphate [cytoplasm]. MNXR100447, encoded by STE6 [A0A0X8HU71_9SACH].
- H+ + NADPH + oxygen + acetone → H2O + NADP(+) + methyl acetate in the cytoplasm. acetone,DPH:oxygen oxidoreductase (methyl acetate-forming) (EC 1.14.13.226), no gene assigned.
- FADH2 + acryloyl-CoA → FAD + H+ + propionyl-CoA in the cytoplasm. MNXR103101 (EC 1.3.8.7), encoded by AW171_hschr2930 [A0A109UX68_9SACH].
- 2-(carboxymethyl)-5-oxo-2,5-dihydro-2-furoate → H+ + 3-carboxy-cis,cis-muconate in the cytoplasm. 2-Carboxy-2,5-dihydro-5-oxofuran-2-acetate lyase (decyclizing) (EC 5.5.1.2), no gene assigned.
- N-(5-phospho-beta-D-ribosyl)anthranilate → 1-(2-carboxyphenylamino)-1-deoxy-D-ribulose 5-phosphate in the cytoplasm. phosphoribosylanthranilate isomerase (EC 5.3.1.24), no gene assigned.
- 3-dehydro-4-methylzymosterol + H+ + NADPH → 4alpha-methylzymosterol + NADP(+) in the cytoplasm. C-3 sterol keto reductase (4-methylzymosterol) (EC 1.1.1.270), no gene assigned.
- H+ + NADPH + zymosterol intermediate 2 → NADP(+) + zymosterol in the cytoplasm. C-3 sterol keto reductase (zymosterol) (EC 1.1.1.270), no gene assigned.
- zymosterol [cytoplasm] → zymosterol [endoplasmic reticulum membrane]. zymosterol transport, cytoplasm-ER membrane, no gene assigned.
- zymosterol [endoplasmic reticulum membrane] → zymosterol [lipid particle]. zymosterol transport, ER membrane-lipid particle, no gene assigned.
- zymosterol [lipid particle] → zymosterol [endoplasmic reticulum membrane]. zymosterol transport, ER membrane-lipid particle (reversible), no gene assigned.
- zymosterol [endoplasmic reticulum membrane] → zymosterol [cytoplasm]. zymosterol transport, cytoplasm-ER membrane (reversible), no gene assigned.
- zymosterol [cytoplasm] → zymosterol [cell envelope]. zymosterol transport (reversible), encoded by PDR11 [YIL013C] or AUS1 [YOR011W].
- zymosterol [cell envelope] → zymosterol [cytoplasm]. zymosterol transport, encoded by PDR11 [YIL013C] or AUS1 [YOR011W].
- zymosterol [cell envelope] → zymosterol [extracellular]. zymosterol transport (reversible), encoded by PDR11 [YIL013C] or AUS1 [YOR011W].
- zymosterol [extracellular] → zymosterol [cell envelope]. zymosterol transport, encoded by PDR11 [YIL013C] or AUS1 [YOR011W].
- ADP [mitochondrion] + 3 H+ [cytoplasm] + phosphate [mitochondrion] → ATP [mitochondrion] + 2 H+ [mitochondrion] + H2O [mitochondrion]. ATP synthase (EC 3.6.3.14), no gene assigned.
- ADP [mitochondrion] + ATP [cytoplasm] → ADP [cytoplasm] + ATP [mitochondrion]. ADP/ATP transporter (reversible), encoded by PET9 [A0A120K0V3_9SACH] or AAC3 [YBR085W].
- ammonium [cytoplasm] → ammonium [extracellular]. ammonia transport (reversible), encoded by AW171_hschr42591 [A0A120K279_9SACH] or MEP3 [YPR138C].
- H+ [cytoplasm] + phosphate [cytoplasm] → H+ [extracellular] + phosphate [extracellular]. phosphate transport (reversible), encoded by AW171_hschr31425 [A0A109UW06_9SACH] or PHO90 [YJL198W] or PHO84 [A0A0X8HRW1_9SACH] or PHO91 [YNR013C].
- H+ [cytoplasm] + sodium [extracellular] → H+ [extracellular] + sodium [cytoplasm]. sodium proton antiporter (reversible), encoded by NHX1 [A0A109UZV0_9SACH] or NHA1 [A0A120K146_9SACH].